Pathway: Taurine and hypotaurine metabolism - Escherichia fergusonii
KEGG pathway efe00430
Organism: Escherichia fergusonii (Prokaryotes > Bacteria > Enterobacteria > Escherichia)
Projected from a reference pathway through KEGG orthologs, so not all of it need apply to this organism.
Class: Metabolism > Metabolism of other amino acids

## Phosphate acetyltransferase-acetate kinase pathway, acetyl-CoA => acetate (module M00579, complete in this genome)
(1) Acetyl-CoA <=> Acetyl phosphate. Acetyl-CoA + Orthophosphate <=> CoA + Acetyl phosphate (R00230, EC 2.3.1.8). Catalysed by phosphate acetyltransferase: pta (EFER_0871); putative phosphotransacetylase: EFER_1998.
(2) Acetyl phosphate <=> Acetate. ATP + Acetate <=> ADP + Acetyl phosphate (R00315, EC 2.7.2.1). Catalysed by acetate kinase: ackA (EFER_0872).

## Further reactions
- L-Cysteate => Taurine. L-Cysteate <=> Taurine + CO2 (R01682, EC 4.1.1.15). Catalysed by glutamate decarboxylase: gadB (EFER_1575), gadA (EFER_2817).
- Taurine => 5-L-Glutamyl-taurine. (5-L-Glutamyl)-peptide + Taurine <=> Peptide + 5-L-Glutamyl-taurine (R01687, EC 2.3.2.2). Catalysed by gamma-glutamyltranspeptidase / glutathione hydrolase: ggt (EFER_3419).
- Taurine => Aminoacetaldehyde + Sulfite. Taurine + 2-Oxoglutarate + Oxygen <=> Sulfite + Aminoacetaldehyde + Succinate + CO2 (R05320, EC 1.14.11.17). Catalysed by taurine dioxygenase: tauD (EFER_2651).
- 3-Sulfino-L-alanine => Hypotaurine. 3-Sulfino-L-alanine <=> Hypotaurine + CO2 (R02466, EC 4.1.1.15). Catalysed by glutamate decarboxylase: gadB, gadA.

## Modules complete in this genome
- Phosphate acetyltransferase-acetate kinase pathway, acetyl-CoA => acetate (M00579)
